Organism: Maribius THAF1, genome GCF_009363795.1 (Alphaproteobacteria); 1 of 6 orthologous groups of one pathway present.

- RnfB, Na+-translocating ferredoxin:NAD+ oxidoreductase RNF, RnfB subunit (COG2878; EC 7.2.1.2): FIU81_RS07305 (WP_124112541.1, 434 aa)
  2 reduced [2Fe-2S]-[ferredoxin] + Na(+)(in) + NAD(+) + H(+) = 2 oxidized [2Fe-2S]-[ferredoxin] + Na(+)(out) + NADH
Not found in this genome: RnfA (COG4657), RnfC (COG4656), RnfD (COG4658), RnfE (COG4660), RnfG (COG4659)

Pathway or system: Na+-translocating Fd:NADH oxidoreductase.
